Glycerophospholipid metabolism - Thermococcus profundus
KEGG pathway tprf00564
Organism: Thermococcus profundus (Prokaryotes > Archaea > Methanobacteriota > Thermococcus)
Derived from the reference map by orthology, which does not show that the pathway is active here.
Class: Metabolism > Lipid metabolism

[Reactions]
- sn-Glycero-3-phosphocholine => sn-Glycerol 3-phosphate + Choline. sn-Glycero-3-phosphocholine + H2O <=> Choline + sn-Glycerol 3-phosphate (R01030, EC 3.1.4.46). Catalysed by glycerophosphoryl diester phosphodiesterase: A3L09_03740, A3L09_03745.
- Glycerone phosphate => sn-Glycerol 1-phosphate. sn-Glycerol 1-phosphate + NAD+ <=> Glycerone phosphate + NADH + H+ (R05679, EC 1.1.1.261). Catalysed by glycerol-1-phosphate dehydrogenase [NAD(P)+]: egsA (A3L09_06795).
- sn-Glycerol 1-phosphate => 3-(O-Geranylgeranyl)-sn-glycerol 1-phosphate. Geranylgeranyl diphosphate + sn-Glycerol 1-phosphate <=> Diphosphate + 3-(O-Geranylgeranyl)-sn-glycerol 1-phosphate (R04158, EC 2.5.1.41). Catalysed by phosphoglycerol geranylgeranyltransferase: A3L09_04095.
- 3-(O-Geranylgeranyl)-sn-glycerol 1-phosphate => 2,3-Bis-(O-geranylgeranyl)-sn-glycerol 1-phosphate. Geranylgeranyl diphosphate + 3-(O-Geranylgeranyl)-sn-glycerol 1-phosphate <=> Diphosphate + 2,3-Bis-(O-geranylgeranyl)-sn-glycerol 1-phosphate (R04520, EC 2.5.1.42). Catalysed by geranylgeranylglycerol-phosphate geranylgeranyltransferase: ubiA (A3L09_05275).
- 2,3-Bis-(O-geranylgeranyl)-sn-glycerol 1-phosphate => CDP-2,3-bis-(O-geranylgeranyl)-sn-glycerol. CTP + 2,3-Bis-(O-geranylgeranyl)-sn-glycerol 1-phosphate <=> Diphosphate + CDP-2,3-bis-(O-geranylgeranyl)-sn-glycerol (R08966, EC 2.7.7.67). Catalysed by CDP-2,3-bis-(O-geranylgeranyl)-sn-glycerol synthase: A3L09_01895.
- 2,3-Bis-(O-geranylgeranyl)-sn-glycerol 1-phosphate => 2,3-Bis-(O-phytanyl)-sn-glycerol 1-phosphate. 2,3-Bis-(O-phytanyl)-sn-glycerol 1-phosphate + 8 NAD+ <=> 2,3-Bis-(O-geranylgeranyl)-sn-glycerol 1-phosphate + 8 NADH + 8 H+ (R10325, EC 1.3.1.101). Catalysed by digeranylgeranylglycerophospholipid reductase: A3L09_05905.
- 2,3-Bis-(O-geranylgeranyl)-sn-glycerol 1-phosphate => 2,3-Bis-(O-phytanyl)-sn-glycerol 1-phosphate. 2,3-Bis-(O-phytanyl)-sn-glycerol 1-phosphate + 8 NADP+ <=> 2,3-Bis-(O-geranylgeranyl)-sn-glycerol 1-phosphate + 8 NADPH + 8 H+ (R10326, EC 1.3.1.101). Catalysed by digeranylgeranylglycerophospholipid reductase: A3L09_05905.
- 2,3-Bis-(O-geranylgeranyl)-sn-glycerol 1-phosphate => 2,3-Bis-(O-phytanyl)-sn-glycerol 1-phosphate. 2,3-Bis-(O-phytanyl)-sn-glycerol 1-phosphate + Acceptor <=> 2,3-Bis-(O-geranylgeranyl)-sn-glycerol 1-phosphate + Reduced acceptor (R10331, EC 1.3.7.11). Catalysed by digeranylgeranylglycerophospholipid reductase: A3L09_05905.
- Glycerone phosphate => sn-Glycerol 1-phosphate. sn-Glycerol 1-phosphate + NADP+ <=> Glycerone phosphate + NADPH + H+ (R05680, EC 1.1.1.261). Catalysed by glycerol-1-phosphate dehydrogenase [NAD(P)+]: egsA.
- sn-Glycerol 3-phosphate <=> Glycerone phosphate. sn-Glycerol 3-phosphate + FAD <=> Glycerone phosphate + FADH2 (R00848, EC 1.1.5.3). Catalysed by glycerol-3-phosphate dehydrogenase: A3L09_03730.
- sn-Glycero-3-phosphoethanolamine => Ethanolamine + sn-Glycerol 3-phosphate. sn-Glycero-3-phosphoethanolamine + H2O <=> Ethanolamine + sn-Glycerol 3-phosphate (R01470, EC 3.1.4.46). Catalysed by glycerophosphoryl diester phosphodiesterase: A3L09_03740, A3L09_03745.
